Gut microbiome atlas model msp_1029: Sulfur metabolism
Organism: unclassified Clostridiales 5 (metagenomic species pangenome msp_1029)
3 reactions.
The model file names no subsystems; reactions are grouped by the subsystem or pathway that their identifiers have in BiGG, VMH, KEGG or MetaCyc, so a group may be only a fragment of its pathway.

1. 3'-Phospho-5'-adenylyl sulfate 3'(2')-phosphohydrolase (rxn00360), EC 3.1.3.7
   H2O + 3-phosphoadenylylsulfate -> Phosphate + H+ + APS  (cytosol)

2. Sulfur:oxygen oxidoreductase (rxn00565), EC 1.13.11.18
   H2O + O2 + S -> H+ + Sulfite  (cytosol)

3. Sulfite:oxygen oxidoreductase (rxn00383), EC 1.8.3.1
   H2O + O2 + Sulfite -> H2O2 + Sulfate + H+  (cytosol)